Organism: Bacteroides stercorirosoris. Proteins placed by automatic annotation (unreviewed entries).

Sub-pathway: agmatine from L-arginine
Step 1 of 1: arginine decarboxylase (EC 4.1.1.19). Genes: speA (SAMN05444350_106100, A0A1M6DE75)
  L-arginine + H(+) = agmatine + CO2 [RHEA:17641]

Pathway: agmatine biosynthesis (amine and polyamine biosynthesis) in Bacteroides stercorirosoris.
